# Nicotinate and nicotinamide metabolism - Francisella halioticida
KEGG pathway fha00760
Organism: Francisella halioticida (Prokaryotes > Bacteria > other Gammaproteobacteria > Francisella)
Projected from a reference pathway through KEGG orthologs, so not all of it need apply to this organism.
Class: Metabolism > Metabolism of cofactors and vitamins

## NAD biosynthesis, aspartate => quinolinate => NAD (module M00115, partly present)
1) L-Aspartate => Iminoaspartate. L-Aspartate + Oxygen <=> Iminoaspartate + Hydrogen peroxide (R00481, EC 1.4.3.16). Catalysed by L-aspartate oxidase: nadB (CDV26_04610).
2) Iminoaspartate => Quinolinate. Quinolinate + 2 H2O + Orthophosphate <=> Iminoaspartate + Glycerone phosphate (R04292, EC 2.5.1.72). Catalysed by quinolinate synthase: CDV26_04600.
3) Quinolinate => Nicotinate D-ribonucleotide. Nicotinate D-ribonucleotide + Diphosphate + CO2 <=> Quinolinate + 5-Phospho-alpha-D-ribose 1-diphosphate (R03348, EC 2.4.2.19). Catalysed by nicotinate-nucleotide pyrophosphorylase (carboxylating): nadC (CDV26_04605).
4) Nicotinate D-ribonucleotide <=> Deamino-NAD+. ATP + Nicotinate D-ribonucleotide <=> Diphosphate + Deamino-NAD+ (R03005, EC 2.7.7.1). Catalysed by bifunctional NMN adenylyltransferase/nudix hydrolase: CDV26_08755.
5) Deamino-NAD+ => NAD+. ATP + Deamino-NAD+ + Ammonia <=> AMP + Diphosphate + NAD+ (R00189, EC 6.3.1.5). Catalysed by NAD+ synthase: nadE (CDV26_03205).

## Further reactions
* Maleic acid <=> Fumarate (R01087, EC 5.2.1.1). Catalysed by maleate isomerase: CDV26_05405.
* Succinate semialdehyde => Succinate. Succinate semialdehyde + NAD+ + H2O <=> Succinate + NADH + H+ (R00713, EC 1.2.1.16). Catalysed by succinate-semialdehyde dehydrogenase / glutarate-semialdehyde dehydrogenase: gabD (CDV26_00980).
* Succinate semialdehyde => Succinate. Succinate semialdehyde + NADP+ + H2O <=> Succinate + NADPH + H+ (R00714, EC 1.2.1.16, 1.2.1.79). Catalysed by succinate-semialdehyde dehydrogenase / glutarate-semialdehyde dehydrogenase: gabD.
* Methylitaconate <=> 2,3-Dimethylmaleate (R03070, EC 5.3.3.6). Catalysed by methylitaconate Delta-isomerase: CDV26_05965.
* (2R,3S)-2,3-Dimethylmalate <=> Propanoate + Pyruvate (R01355, EC 4.1.3.32). Catalysed by 2,3-dimethylmalate lyase: CDV26_05960.
* Nicotinate D-ribonucleotide <=> Nicotinate. Nicotinate D-ribonucleotide + Diphosphate + ADP + Orthophosphate <=> Nicotinate + 5-Phospho-alpha-D-ribose 1-diphosphate + ATP + H2O + H+ (R01724, EC 6.3.4.21). Catalysed by nicotinate phosphoribosyltransferase: CDV26_03210.
* Nicotinate D-ribonucleoside <=> Nicotinate. Nicotinate D-ribonucleoside + Orthophosphate <=> Nicotinate + alpha-D-Ribose 1-phosphate + H+ (R02295, EC 2.4.2.1). Catalysed by purine-nucleoside phosphorylase: deoD (CDV26_06060).
* Nicotinamide D-ribonucleotide <=> NAD+. ATP + Nicotinamide D-ribonucleotide <=> Diphosphate + NAD+ (R00137, EC 2.7.7.1). Catalysed by bifunctional NMN adenylyltransferase/nudix hydrolase: CDV26_08755.
* NAD+ => NADP+. ATP + NAD+ <=> ADP + NADP+ (R00104, EC 2.7.1.23). Catalysed by NAD+ kinase: CDV26_08245.
* NAD+ <=> NADP+. NADPH + NAD+ <=> NADP+ + NADH (R00112, EC 1.6.1.1). Catalysed by NAD(P) transhydrogenase: CDV26_06820.
* Nicotinamide D-ribonucleotide <=> Nicotinamide. Nicotinamide D-ribonucleotide + Diphosphate <=> Nicotinamide + 5-Phospho-alpha-D-ribose 1-diphosphate (R01271, EC 2.4.2.12). Catalysed by nicotinamide phosphoribosyltransferase: CDV26_09230.
* Nicotinamide-beta-riboside <=> Nicotinamide. Nicotinamide-beta-riboside + Orthophosphate <=> Nicotinamide + alpha-D-Ribose 1-phosphate (R02294, EC 2.4.2.1). Catalysed by purine-nucleoside phosphorylase: deoD.
